A KEGG organism pathway
Organism: Pseudomonas psychrophila (Prokaryotes > Bacteria > other Gammaproteobacteria > Pseudomonas)
Genes are placed on KEGG's reference pathway by orthology. The organism may not use every step.

## Reactions
- Trinitrotoluene => 4-Hydroxylamino-2,6-dinitrotoluene. Trinitrotoluene + 2 NADPH + 2 H+ <=> 4-Hydroxylamino-2,6-dinitrotoluene + 2 NADP+ + H2O (R08014, EC 1.-.-.-). Catalysed by N-ethylmaleimide reductase: G5J76_13940, G5J76_14945, G5J76_15290.
- Trinitrotoluene => 4-Hydroxylamino-2,6-dinitrotoluene. Trinitrotoluene + 2 NADH + 2 H+ <=> 4-Hydroxylamino-2,6-dinitrotoluene + 2 NAD+ + H2O (R08017, EC 1.-.-.-). Catalysed by N-ethylmaleimide reductase: G5J76_13940, G5J76_14945, G5J76_15290.
- Trinitrotoluene => 2-Hydroxylamino-4,6-dinitrotoluene. Trinitrotoluene + 2 NADH + 2 H+ <=> 2-Hydroxylamino-4,6-dinitrotoluene + 2 NAD+ + H2O (R08042, EC 1.-.-.-). Catalysed by N-ethylmaleimide reductase: G5J76_13940, G5J76_14945, G5J76_15290.

Name of this pathway: Nitrotoluene degradation - Pseudomonas psychrophila
KEGG pathway ppsh00633
Class: Metabolism > Xenobiotics biodegradation and metabolism
